L-threonine biosynthesis in Pseudosporangium ferrugineum

Class: Amino-acid biosynthesis. Proteins placed by automatic annotation (unreviewed entries).

Sub-pathway: L-threonine from L-aspartate
Step 1 of 5: aspartate kinase (EC 2.7.2.4). Genes: CLV70_107262 (A0A2T0S6B6)
  L-aspartate + ATP = 4-phospho-L-aspartate + ADP [RHEA:23776]
Step 2 of 5: aspartate-semialdehyde dehydrogenase (EC 1.2.1.11). Genes: asd (CLV70_107261, A0A2T0S6C4), asd (CLV70_105407, A0A2T0S9X7)
  L-aspartate 4-semialdehyde + phosphate + NADP(+) = 4-phospho-L-aspartate + NADPH + H(+) [RHEA:24284]
Step 3 of 5: homoserine dehydrogenase (EC 1.1.1.3). Genes: CLV70_103279 (A0A2T0SDJ0)
  L-homoserine + NAD(+) = L-aspartate 4-semialdehyde + NADH + H(+) [RHEA:15757]
  L-homoserine + NADP(+) = L-aspartate 4-semialdehyde + NADPH + H(+) [RHEA:15761]
Step 4 of 5: homoserine kinase (EC 2.7.1.39). Genes: thrB (CLV70_103273, A0A2T0SD95)
  L-homoserine + ATP = O-phospho-L-homoserine + ADP + H(+) [RHEA:13985]
Step 5 of 5: threonine synthase (EC 4.2.3.1). Genes: CLV70_103278 (A0A2T0SDA8)
  O-phospho-L-homoserine + H2O = L-threonine + phosphate [RHEA:10840]
